L-valine biosynthesis in Psychrobacter frigidicola

Class: Amino-acid biosynthesis. Proteins placed by automatic annotation (unreviewed entries).

Sub-pathway: L-valine from pyruvate
Step 1 of 4: acetolactate synthase (EC 2.2.1.6). Genes: ilvN (ES754_10635, A0A5C7A023), ES754_10630 (A0A5C7A1A9)
  2 pyruvate + H(+) = (2S)-2-acetolactate + CO2 [RHEA:25249]
Step 2 of 4: ketol-acid reductoisomerase (NADP(+)) (EC 1.1.1.86); ketol-acid reductoisomerase [NAD(P)(+)] (EC 1.1.1.383). Genes: ilvC (ES754_10640, A0A5C7A260)
  (2R)-2,3-dihydroxy-3-methylbutanoate + NADP(+) = (2S)-2-acetolactate + NADPH + H(+) [RHEA:22068]
  (2R,3R)-2,3-dihydroxy-3-methylpentanoate + NADP(+) = (S)-2-ethyl-2-hydroxy-3-oxobutanoate + NADPH + H(+) [RHEA:13493]
Step 3 of 4: dihydroxy-acid dehydratase (EC 4.2.1.9). Genes: ilvD (ES754_01520, A0A5C7A2A8)
  (2R)-2,3-dihydroxy-3-methylbutanoate = 3-methyl-2-oxobutanoate + H2O [RHEA:24809]
  (2R,3R)-2,3-dihydroxy-3-methylpentanoate = (S)-3-methyl-2-oxopentanoate + H2O [RHEA:27694]
Step 4 of 4: branched-chain-amino-acid transaminase (EC 2.6.1.42). Genes: ilvE (ES754_02870, A0A5C7A5D9)
  L-valine + 2-oxoglutarate = 3-methyl-2-oxobutanoate + L-glutamate [RHEA:24813]
  L-isoleucine + 2-oxoglutarate = (S)-3-methyl-2-oxopentanoate + L-glutamate [RHEA:24801]
  L-leucine + 2-oxoglutarate = 4-methyl-2-oxopentanoate + L-glutamate [RHEA:18321]
